Phase 3 - rapid repolarisation

Organism: Gallus gallus
Source: Reactome R-GGA-5576890; GO: cardiac conduction (GO:0061337)

Inferred computationally, by protein orthology, from the curated human pathway; names of forms and residue numbers follow that pathway's proteins.

PMID: 9118489, 8330373, 19808464, 21357845

Parent pathway: Cardiac conduction

Steps (the source gives no order; links and order are inferred where one step's product is used by another):

Step 1. Class III antiarrhythmics bind KCNH2 in KCNH2:KCNE
Reaction: KCNH2:KCNE [plasma membrane] + Class III antiarrhythmics [extracellular region] => Class III antiarrhythmics:KCNH2:KCNE [plasma membrane]
Where:
  KCNH2:KCNE = complex of KCNH2, KCNEs
  KCNEs = any of KCNE1, KCNE2, KCNE5, KCNE3, KCNE4
  Class III antiarrhythmics = any of E-4031, dofetilide, ibutilide
  E-4031 = E4031 [Guide to Pharmacology:2605]
  dofetilide = dofetilide [Guide to Pharmacology:2604]
  ibutilide = ibutilide [Guide to Pharmacology:7200]
  Class III antiarrhythmics:KCNH2:KCNE = complex of KCNH2:KCNE, Class III antiarrhythmics
PMID: 15266014, 9127398, 16787254, 28496859, 15926871, 16949586, 17187453
Followed by: step 2

Step 2. KCNH2:KCNE transport K+ from cytosol to extracellular region
Reaction: K+ [cytosol] => K+ [extracellular region]
Enzyme or catalyst: KCNH2:KCNE [plasma membrane], delayed rectifier potassium channel activity
Inhibited by: Class III antiarrhythmics:KCNH2:KCNE [plasma membrane]
PMID: 10219239, 9230439

Members (6): KCNE1, KCNE2, KCNE3, KCNE4, KCNE5, KCNH2